Gut microbiome atlas model msp_0811: Butanoate metabolism
Organism: [Staphylococcus] sp. CAG:324 (metagenomic species pangenome msp_0811)
4 reactions.
The model file names no subsystems; reactions are grouped by the subsystem or pathway that their identifiers have in BiGG, VMH, KEGG or MetaCyc, so a group may be only a fragment of its pathway.

1. butyraldehyde:NAD+ oxidoreductase (CoA-acetylating), EC 1.2.1.10, 1.2.1.57
   NAD + CoA + Butanal => NADH + H+ + Butyryl-CoA  (cytosol)

2. Butanoyl-CoA:orthophosphate butanoyltransferase, EC 2.3.1.19
   Phosphate + H+ + Butyryl-CoA <=> CoA + Butanoylphosphate  (cytosol)

3. rxn02768, EC 4.2.1.-
   H2O + Glutaconyl-1-CoA <=> 2-Hydroxyglutaryl-CoA  (cytosol)

4. (E)-Glutaconate CoA-transferase, EC 2.8.3.12
   Acetyl-CoA + 2-Hydroxyglutarate <=> Acetate + 2-Hydroxyglutaryl-CoA  (cytosol)